# Mismatch repair - Methanosarcina mangrovi
KEGG pathway mmaj03430
Organism: Methanosarcina mangrovi (Prokaryotes > Archaea > Methanobacteriota > Methanosarcina)
The steps and any description are KEGG's general ones. This genome's genes are matched to them by orthology.
Only part of this genome's gene assignments is listed here.
Class: Genetic Information Processing > Replication and repair

DNA mismatch repair (MMR) is a highly conserved biological pathway that plays a key role in maintaining genomic stability. MMR corrects DNA mismatches generated during DNA replication, thereby preventing mutations from becoming permanent in dividing cells. MMR also suppresses homologous recombination and was recently shown to play a role in DNA damage signaling. Defects in MMR are associated with genome-wide instability, predisposition to certain types of cancer including HNPCC, resistance to certain chemotherapeutic agents, and abnormalities in meiosis and sterility in mammalian systems. The Escherichia coli MMR pathway has been extensively studied and is well characterized. In E. coli, the mismatch-activated MutS-MutL-ATP complex licenses MutH to incise the nearest unmethylated GATC sequence. UvrD and an exonuclease generate a gap. This gap is filled by pol III and DNA ligase. The GATC sites are then methylated by Dam. Several human MMR proteins have been identified based on their homology to E. coli MMR proteins. These include human homologs of MutS and MutL. Although E. coli MutS and MutL proteins are homodimers, human MutS and MutL homologs are heterodimers. The role of hemimethylated dGATC sites as a signal for strand discrimination is not conserved from E. coli to human. Human MMR is presumed to be nick-directed in vivo, and is thought to discriminate daughter and template strands using a strand-specific nick.

Genes
mutS (ACSAZL_18190): DNA mismatch repair protein MutS [K03555]
mutL (ACSAZL_18195): DNA mismatch repair protein MutL [K03572]
